One subsystem of Komagataella_pastoris (Yeast-Species-GEMs, models), a genome-scale metabolic model of Komagataella pastoris: 71 reactions and 43 genes.

1. 3-methyl-2-oxobutanoate decarboxylase, EC 4.1.1.-, 4.1.1.1, 4.1.1.43, 4.1.1.74
   3-methyl-2-oxobutanoate + H+ => CO2 + isobutyraldehyde  (cytoplasm)
   Genes: PAS_chr3_0188

2. aldehyde dehydrogenase (isobutyl alcohol, NAD), EC 1.1.1.-, 1.1.1.1, 1.1.1.284
   H+ + isobutyraldehyde + NADH => isobutanol + NAD  (cytoplasm)
   Genes: PAS_chr2-1_0472 or PAS_chr3_1028

3. aldehyde dehydrogenase (isobutyl alcohol, NADP), EC 1.1.1.2
   H+ + isobutyraldehyde + NADPH => isobutanol + NADP(+)  (cytoplasm)
   Genes: PAS_chr4_0576 or PAS_chr1-1_0357 or PAS_c157_0001

4. aldehyde dehydrogenase (acetaldehyde, NADP), EC 1.2.1.4
   acetaldehyde + H2O + NADP(+) => acetate + 2 H+ + NADPH  (cytoplasm)
   Genes: PAS_chr3_0987 or PAS_chr4_0043 or PAS_chr2-1_0853

5. acetyl-CoA synthetase, EC 6.2.1.1
   acetate + ATP + CoA => acetyl-CoA + AMP + diphosphate  (cytoplasm)
   Genes: PAS_chr3_0403 or PAS_chr2-1_0767

6. aldehyde dehydrogenase (indole-3-acetaldehyde, NADP), EC 1.2.1.4
   H2O + indol-3-ylacetaldehyde + NADP(+) => 2 H+ + indole-3-acetate + NADPH  (cytoplasm)
   Genes: PAS_chr3_0987 or PAS_chr4_0043 or PAS_chr2-1_0853

7. 3-methyl-2-oxopentanoate decarboxylase, EC 4.1.1.-, 4.1.1.1, 4.1.1.43, 4.1.1.74
   (S)-3-methyl-2-oxopentanoate + H+ => 2-methylbutanal + CO2  (cytoplasm)
   Genes: PAS_chr3_0188

8. aldehyde dehydrogenase (2-methylbutanol, NAD), EC 1.1.1.-, 1.1.1.1, 1.1.1.284
   2-methylbutanal + H+ + NADH => 2-methylbutanol + NAD  (cytoplasm)
   Genes: PAS_chr2-1_0472 or PAS_chr3_1028

9. aldehyde dehydrogenase (2-methylbutanol, NADP), EC 1.1.1.-, 1.1.1.2
   2-methylbutanal + H+ + NADPH => 2-methylbutanol + NADP(+)  (cytoplasm)
   Genes: PAS_chr4_0576 or PAS_chr1-1_0357 or PAS_chr1-1_0360 or PAS_c157_0001

10. 4-methyl-2-oxopentanoate decarboxylase, EC 4.1.1.-
   4-methyl-2-oxopentanoate + H+ => 3-methylbutanal + CO2  (cytoplasm)
   Genes: PAS_chr3_0188

11. aldehyde dehydrogenase (isoamyl alcohol, NAD), EC 1.1.1.-, 1.1.1.1, 1.1.1.284
   3-methylbutanal + H+ + NADH => isoamylol + NAD  (cytoplasm)
   Genes: PAS_chr2-1_0472 or PAS_chr3_1028

12. aldehyde dehydrogenase (isoamyl alcohol, NADP), EC 1.1.1.2
   3-methylbutanal + H+ + NADPH => isoamylol + NADP(+)  (cytoplasm)
   Genes: PAS_chr4_0576 or PAS_chr1-1_0357 or PAS_c157_0001

13. acetyl-CoA synthetase nuclear, EC 6.2.1.1
   acetate + ATP + CoA => acetyl-CoA + AMP + diphosphate  (nucleus)
   Genes: PAS_chr3_0403 or PAS_chr2-1_0767

14. mitochondrial alcohol dehydrogenase, EC 1.1.1.1
   acetaldehyde + H+ + NADH => ethanol + NAD  (mitochondrion)
   Genes: PAS_chr2-1_0472

15. aldehyde dehydrogenase (2-methylbutanol, NAD), EC 1.1.1.1
   2-methylbutanal + H+ + NADH => 2-methylbutanol + NAD  (mitochondrion)
   Genes: PAS_chr2-1_0472

16. aldehyde dehydrogenase (2-phenylethanol, NAD), EC 1.1.1.-, 1.1.1.1, 1.1.1.284
   H+ + NADH + phenylacetaldehyde => 2-phenylethanol + NAD  (cytoplasm)
   Genes: PAS_chr2-1_0472 or PAS_chr3_1028

17. aldehyde dehydrogenase (2-phenylethanol, NAD), EC 1.1.1.1
   H+ + NADH + phenylacetaldehyde => 2-phenylethanol + NAD  (mitochondrion)
   Genes: PAS_chr2-1_0472

18. aldehyde dehydrogenase (2-phenylethanol, NADP), EC 1.1.1.2
   H+ + NADPH + phenylacetaldehyde => 2-phenylethanol + NADP(+)  (cytoplasm)
   Genes: PAS_chr4_0576 or PAS_chr1-1_0357 or PAS_c157_0001

19. aldehyde dehydrogenase (3-aminopropanal, NAD), EC 1.2.1.3
   3-aminopropanal + H2O + NAD => beta-alanine + 2 H+ + NADH  (cytoplasm)
   Genes: PAS_chr1-4_0064 or PAS_chr2-1_0453

20. aldehyde dehydrogenase (acetylaldehyde, NAD), EC 1.2.1.5
   acetaldehyde + H2O + NAD => acetate + 2 H+ + NADH  (mitochondrion)
   Genes: PAS_chr3_0987 or PAS_chr4_0043 or PAS_chr2-1_0853

21. acetyl-CoA synthetase, EC 6.2.1.1
   acetate + ATP + CoA => acetyl-CoA + AMP + diphosphate  (mitochondrion)
   Genes: PAS_chr3_0403 or PAS_chr2-1_0767

22. aldehyde dehydrogenase (acetylaldehyde, NADP), EC 1.2.1.5
   acetaldehyde + H2O + NADP(+) => acetate + 2 H+ + NADPH  (mitochondrion)
   Genes: PAS_chr3_0987 or PAS_chr4_0043 or PAS_chr2-1_0853

23. aldehyde dehydrogenase (indole-3-acetaldehyde, NAD), EC 1.2.1.5
   H2O + indol-3-ylacetaldehyde + NAD => 2 H+ + indole-3-acetate + NADH  (mitochondrion)
   Genes: PAS_chr3_0987 or PAS_chr4_0043 or PAS_chr2-1_0853

24. aldehyde dehydrogenase (indole-3-acetaldehyde, NADP), EC 1.2.1.5
   H2O + indol-3-ylacetaldehyde + NADP(+) => 2 H+ + indole-3-acetate + NADPH  (mitochondrion)
   Genes: PAS_chr3_0987 or PAS_chr4_0043 or PAS_chr2-1_0853

25. aldehyde dehydrogenase (isoamyl alcohol, NAD), EC 1.1.1.1
   3-methylbutanal + H+ + NADH => isoamylol + NAD  (mitochondrion)
   Genes: PAS_chr2-1_0472

26. aldehyde dehydrogenase (isobutyl alcohol, NAD), EC 1.1.1.1
   H+ + isobutyraldehyde + NADH => isobutanol + NAD  (mitochondrion)
   Genes: PAS_chr2-1_0472

27. aldehyde dehydrogenase (phenylacetaldehyde, NAD), EC 1.2.1.3
   H2O + NAD + phenylacetaldehyde => 2 H+ + NADH + phenylacetic acid  (cytoplasm)
   Genes: PAS_chr2-1_0453

28. aldehyde dehydrogenase (tryptophol, NAD), EC 1.1.1.1
   H+ + indol-3-ylacetaldehyde + NADH => NAD + tryptophol  (mitochondrion)
   Genes: PAS_chr2-1_0472

29. Aminobutyraldehyde dehydrogenase, EC 1.2.1.5
   4-aminobutanal + H2O + NAD => gamma-aminobutyrate + 2 H+ + NADH  (mitochondrion)
   Genes: PAS_chr3_0987 or PAS_chr4_0043 or PAS_chr2-1_0853

30. D-fructose 1-phosphate D-glyceraldehyde-3-phosphate-lyase, EC 4.1.2.13
   D-fructose 1-phosphate <=> D-glyceraldehyde + dihydroxyacetone phosphate  (cytoplasm)
   Genes: PAS_chr1-1_0072 or PAS_chr1-1_0319

31. fructose-bisphosphate aldolase, EC 4.1.2.13
   D-fructose 1,6-bisphosphate <=> dihydroxyacetone phosphate + glyceraldehyde 3-phosphate  (cytoplasm)
   Genes: PAS_chr1-1_0072 or PAS_chr1-1_0319

32. sedoheptulose 1,7-bisphosphate D-glyceraldehyde-3-phosphate-lyase, EC 4.1.2.13
   sedoheptulose 1,7-bisphosphate <=> D-erythrose 4-phosphate + dihydroxyacetone phosphate  (cytoplasm)
   Genes: PAS_chr1-1_0072 or PAS_chr1-1_0319

33. triose-phosphate isomerase, EC 5.3.1.1
   dihydroxyacetone phosphate <=> glyceraldehyde 3-phosphate  (cytoplasm)
   Genes: PAS_chr3_0951

34. glyceraldehyde-3-phosphate dehydrogenase, EC 1.2.1.12
   glyceraldehyde 3-phosphate + NAD + phosphate <=> 1,3-bisphospho-D-glycerate + H+ + NADH  (cytoplasm)
   Genes: PAS_chr2-1_0437

35. diphosphoglyceromutase, EC 5.4.2.11
   1,3-bisphospho-D-glycerate <=> 2,3-bisphospho-D-glyceric acid + H+  (cytoplasm)
   Genes: PAS_chr3_0826

36. phosphoglycerate kinase, EC 2.7.2.3
   1,3-bisphospho-D-glycerate + ADP <=> 3-phosphonato-D-glycerate(3-) + ATP  (cytoplasm)
   Genes: PAS_chr1-4_0292

37. phosphoglycerate mutase, EC 5.4.2.11
   3-phosphonato-D-glycerate(3-) <=> 2-phospho-D-glyceric acid  (cytoplasm)
   Genes: PAS_chr1-1_0427 or PAS_chr3_0826

38. enolase, EC 4.2.1.11
   2-phospho-D-glyceric acid <=> H2O + phosphoenolpyruvate  (cytoplasm)
   Genes: PAS_chr3_0082

39. pyruvate kinase, EC 2.7.1.40
   ADP + H+ + phosphoenolpyruvate => ATP + pyruvate  (cytoplasm)
   Genes: PAS_chr2-1_0769

40. pyruvate decarboxylase, EC 4.1.1.-, 4.1.1.1, 4.1.1.43, 4.1.1.74
   H+ + pyruvate => acetaldehyde + CO2  (cytoplasm)
   Genes: PAS_chr3_0188

41. acetaldehyde condensation, EC 4.1.1.-, 4.1.1.1, 4.1.1.43, 4.1.1.74
   2 acetaldehyde => (R)-acetoin  (cytoplasm)
   Genes: PAS_chr3_0188

42. pyruvate decarboxylase (acetoin-forming), EC 4.1.1.-, 4.1.1.1, 4.1.1.43, 4.1.1.74
   acetaldehyde + H+ + pyruvate => (R)-acetoin + CO2  (cytoplasm)
   Genes: PAS_chr3_0188

43. alcohol dehydrogenase, (acetaldehyde to ethanol), EC 1.1.1.1
   acetaldehyde + H+ + NADH => ethanol + NAD  (cytoplasm)
   Genes: PAS_chr2-1_0472

44. alcohol dehydrogenase (ethanol to acetaldehyde), EC 1.1.1.1
   ethanol + NAD => acetaldehyde + H+ + NADH  (cytoplasm)
   Genes: PAS_chr2-1_0472

45. acetaldehyde dehydrogenase, EC 1.2.1.3
   acetaldehyde + H2O + NAD => acetate + H+ + NADH  (cytoplasm)
   Genes: PAS_chr3_0987 or PAS_chr2-1_0453 or PAS_chr4_0043 or PAS_chr2-1_0853 or PAS_chr1-4_0064

46. formaldehyde dehydrogenase, EC 1.1.1.-, 1.1.1.1, 1.1.1.284
   formaldehyde + glutathione + NAD => H+ + NADH + S-formylglutathione  (cytoplasm)
   Genes: PAS_chr3_1028

47. glycine cleavage system, EC 1.4.4.2, 1.8.1.4, 2.1.2.10
   L-glycine + NAD + THF => 5,10-methylenetetrahydrofolate + ammonium + CO2 + NADH  (mitochondrion)
   Genes: PAS_FragB_0009 and PAS_chr2-2_0048 and PAS_FragB_0053

48. hexokinase (D-fructose:ATP), EC 2.7.1.1
   ATP + D-fructose => ADP + D-fructose 6-phosphate + H+  (cytoplasm)
   Genes: PAS_chr1-4_0561

49. glucose-6-phosphate isomerase, EC 5.3.1.9
   D-glucose 6-phosphate <=> D-fructose 6-phosphate  (cytoplasm)
   Genes: PAS_chr3_0456

50. phosphofructokinase, EC 2.7.1.11
   ATP + D-fructose 6-phosphate => ADP + D-fructose 1,6-bisphosphate + H+  (cytoplasm)
   Genes: PAS_chr2-1_0402 or PAS_chr1-4_0047

51. fructose-bisphosphatase, EC 3.1.3.11
   D-fructose 1,6-bisphosphate + H2O => D-fructose 6-phosphate + phosphate  (cytoplasm)
   Genes: PAS_chr3_0868

52. hexokinase (D-glucose:ATP), EC 2.7.1.1, 2.7.1.2
   ATP + D-glucose => ADP + D-glucose 6-phosphate + H+  (cytoplasm)
   Genes: PAS_chr4_0624 or PAS_chr1-4_0561

53. phosphoglucomutase, EC 5.4.2.2
   D-glucose 6-phosphate <=> D-glucose 1-phosphate  (cytoplasm)
   Genes: PAS_chr1-4_0264

54. hexokinase (D-mannose:ATP), EC 2.7.1.1
   ATP + D-mannose => ADP + D-mannose 6-phosphate + H+  (cytoplasm)
   Genes: PAS_chr1-4_0561

55. indole-3-pyruvate decarboxylase, EC 4.1.1.-, 4.1.1.1, 4.1.1.43, 4.1.1.74
   H+ + indole-3-pyruvate => CO2 + indol-3-ylacetaldehyde  (cytoplasm)
   Genes: PAS_chr3_0188

56. aldehyde dehydrogenase (tryptophol, NAD), EC 1.1.1.-, 1.1.1.1, 1.1.1.284
   H+ + indol-3-ylacetaldehyde + NADH => NAD + tryptophol  (cytoplasm)
   Genes: PAS_chr2-1_0472 or PAS_chr3_1028

57. phosphoenolpyruvate carboxykinase, EC 4.1.1.49
   ATP + oxaloacetate => ADP + CO2 + phosphoenolpyruvate  (cytoplasm)
   Genes: PAS_FragB_0061

58. phosphopentomutase, EC 5.4.2.2, 5.4.2.7
   alpha-D-ribose 1-phosphate(2-) <=> ribose-5-phosphate  (cytoplasm)
   Genes: PAS_chr1-4_0264 or PAS_chr2-1_0772

59. pyruvate dehydrogenase, EC 1.2.4.1, 1.8.1.4, 2.3.1.12
   CoA + NAD + pyruvate => acetyl-CoA + CO2 + NADH  (mitochondrion)
   Genes: PAS_chr1-4_0593 and PAS_chr2-2_0294 and PAS_chr2-2_0048 and PAS_chr1-4_0254 and PAS_chr1-1_0050

60. tetrahydrofolate aminomethyltransferase, EC 1.4.4.2, 1.8.1.4, 2.1.2.10
   5,10-methenyl-THF + H2O => 5-formyltetrahydrofolic acid + H+  (mitochondrion)
   Genes: PAS_FragB_0009 and PAS_chr2-2_0048 and PAS_FragB_0053

61. UDPglucose 4-epimerase, EC 5.1.3.2, 5.1.3.3
   UDP-D-glucose <=> UDP-D-galactose  (cytoplasm)
   Genes: Komagataella_pastoris@Seq_801

62. glycine-cleavage complex (lipoamide), EC 1.4.4.2, 1.8.1.4, 2.1.2.10
   H+ + L-glycine + lipoamide => CO2 + S(8)-aminomethyldihydrolipoamide  (mitochondrion)
   Genes: PAS_FragB_0009 and PAS_chr2-2_0048 and PAS_FragB_0053

63. glycine-cleavage system (lipoamide), EC 1.4.4.2, 1.8.1.4, 2.1.2.10
   S(8)-aminomethyldihydrolipoamide + THF => 5,10-methylenetetrahydrofolate + ammonium + dihydrolipoamide  (mitochondrion)
   Genes: PAS_FragB_0009 and PAS_chr2-2_0048 and PAS_FragB_0053

64. glycine-cleavage complex (lipoamide), EC 1.2.4.2, 1.4.4.2, 1.8.1.4, 2.1.2.10, 2.3.1.61
   dihydrolipoamide + NAD => H+ + lipoamide + NADH  (mitochondrion)
   Genes: PAS_chr1-3_0094 and PAS_chr2-2_0048 and PAS_chr2-1_0089

65. oxoglutarate dehydrogenase (lipoamide), EC 1.2.4.2, 1.8.1.4, 2.3.1.61
   2-oxoglutarate + H+ + lipoamide => CO2 + S(8)-succinyldihydrolipoamide  (mitochondrion)
   Genes: PAS_chr1-3_0094 and PAS_chr2-2_0048 and PAS_chr2-1_0089

66. oxoglutarate dehydrogenase (dihydrolipoamide S-succinyltransferase), EC 1.2.4.2, 1.8.1.4, 2.3.1.61
   CoA + S(8)-succinyldihydrolipoamide => dihydrolipoamide + succinyl-CoA  (mitochondrion)
   Genes: PAS_chr1-3_0094 and PAS_chr2-2_0048 and PAS_chr2-1_0089

67. glycine-cleavage complex (lipoylprotein), EC 1.4.4.2, 1.8.1.4, 2.1.2.10
   H+ + L-glycine + lipoylprotein => CO2 + S(8)-aminomethyldihydrolipoylprotein  (mitochondrion)
   Genes: PAS_FragB_0009 and PAS_chr2-2_0048 and PAS_FragB_0053

68. glycine-cleavage complex (lipoylprotein), EC 1.4.4.2, 1.8.1.4, 2.1.2.10
   S(8)-aminomethyldihydrolipoylprotein + THF => 5,10-methylenetetrahydrofolate + ammonium + dihydrolipoylprotein  (mitochondrion)
   Genes: PAS_FragB_0009 and PAS_chr2-2_0048 and PAS_FragB_0053

69. glycine-cleavage complex (lipoylprotein), EC 1.4.4.2, 1.8.1.4, 2.1.2.10
   dihydrolipoylprotein + NAD => H+ + lipoylprotein + NADH  (mitochondrion)
   Genes: PAS_FragB_0009 and PAS_chr2-2_0048 and PAS_FragB_0053

70. phosphofructokinase (s7p), EC 2.7.1.11
   ATP + sedoheptulose 7-phosphate => ADP + H+ + sedoheptulose 1,7-bisphosphate  (cytoplasm)
   Genes: PAS_chr2-1_0402 or PAS_chr1-4_0047

71. sedoheptulose bisphosphatase, EC 3.1.3.37
   sedoheptulose 1,7-bisphosphate => phosphate + sedoheptulose 7-phosphate  (cytoplasm)
   Genes: PAS_chr2-2_0177

Subsystem: Gluconeogenesis